One subsystem of EMBL GEMs Mycoplasma genitalium G37 G 37, a genome-scale metabolic model of Mycoplasma genitalium G37 G 37: 9 reactions.
The model file names no subsystems; reactions are grouped by the subsystem or pathway that their identifiers have in BiGG, VMH, KEGG or MetaCyc, so a group may be only a fragment of its pathway.

1. FASm220
   3 H+ + (S)-Methylmalonyl-CoA + 2 Nicotinamide adenine dinucleotide phosphate - reduced + Arachidic acid → CO2 + Coenzyme A + H2O + 2 Nicotinamide adenine dinucleotide phosphate + Methyl behenic acid  (cytosol)

2. FASm240
   3 H+ + (S)-Methylmalonyl-CoA + 2 Nicotinamide adenine dinucleotide phosphate - reduced + Methyl behenic acid → CO2 + Coenzyme A + H2O + 2 Nicotinamide adenine dinucleotide phosphate + Dimethyl lignoceric acid  (cytosol)

3. FASm260
   3 H+ + (S)-Methylmalonyl-CoA + 2 Nicotinamide adenine dinucleotide phosphate - reduced + Dimethyl lignoceric acid → CO2 + Coenzyme A + H2O + 2 Nicotinamide adenine dinucleotide phosphate + Tri-methyl hexacosanoate  (cytosol)

4. FASm280
   3 H+ + (S)-Methylmalonyl-CoA + 2 Nicotinamide adenine dinucleotide phosphate - reduced + Tri-methyl hexacosanoate → CO2 + Coenzyme A + H2O + 2 Nicotinamide adenine dinucleotide phosphate + Tetra-methyl octacosanoate  (cytosol)

5. PDIMAS
   2 H+ + 2 Tetra-methyl octacosanoate + Phthiocerol A → 2 H2O + Phthiocerol dimycocerosate A (Mtb)  (cytosol)

6. PREPTHS
   14 H+ + 2 Malonyl-CoA + 2 (S)-Methylmalonyl-CoA + 10 Nicotinamide adenine dinucleotide phosphate - reduced + Eicosanoyl-ACP (n-C20:0) → 2 CO2 + 4 Coenzyme A + 5 H2O + 10 Nicotinamide adenine dinucleotide phosphate + Phthiocerol precursor bound ACP  (cytosol)

7. PREPHACPH
   H2O + Phthiocerol precursor bound ACP → Acyl carrier protein + H+ + Phthiocerol precursor  (cytosol)

8. PHTHDLS
   H+ + Phthiocerol precursor → CO2 + Phthiodolone  (cytosol)

9. PHTHS
   S-Adenosyl-L-methionine + Nicotinamide adenine dinucleotide phosphate - reduced + Phthiodolone → S-Adenosyl-L-homocysteine + Nicotinamide adenine dinucleotide phosphate + Phthiocerol A  (cytosol)

Subsystem: Membrane Metabolism